# Folate biosynthesis - Sinomonas puerhi
KEGG pathway spue00790
Organism: Sinomonas puerhi (Prokaryotes > Bacteria > Actinomycetota > Sinomonas)
The steps and any description are KEGG's general ones. This genome's genes are matched to them by orthology.
Class: Metabolism > Metabolism of cofactors and vitamins

Tetrahydrofolate biosynthesis, GTP => THF (module M00126, complete in this genome)
(1) GTP => Formamidopyrimidine nucleoside triphosphate. GTP + H2O <=> Formamidopyrimidine nucleoside triphosphate (R00428, EC 3.5.4.16). Catalysed by GTP cyclohydrolase IA: folE (AB5L97_01220).
(2) Formamidopyrimidine nucleoside triphosphate => 2,5-Diaminopyrimidine nucleoside triphosphate. Formamidopyrimidine nucleoside triphosphate + H2O <=> 2,5-Diaminopyrimidine nucleoside triphosphate + Formate (R05046, EC 3.5.4.16). Catalysed by GTP cyclohydrolase IA: folE.
(3) 2,5-Diaminopyrimidine nucleoside triphosphate <=> 2,5-Diamino-6-(5'-triphosphoryl-3',4'-trihydroxy-2'-oxopentyl)-amino-4-oxopyrimidine (R05048, EC 3.5.4.16). Catalysed by GTP cyclohydrolase IA: folE.
(4) 2,5-Diamino-6-(5'-triphosphoryl-3',4'-trihydroxy-2'-oxopentyl)-amino-4-oxopyrimidine => 7,8-Dihydroneopterin 3'-triphosphate. 7,8-Dihydroneopterin 3'-triphosphate + H2O <=> 2,5-Diamino-6-(5'-triphosphoryl-3',4'-trihydroxy-2'-oxopentyl)-amino-4-oxopyrimidine (R04639, EC 3.5.4.16). Catalysed by GTP cyclohydrolase IA: folE.
(5) 7,8-Dihydroneopterin 3'-triphosphate => Dihydroneopterin phosphate. Reaction R04638. No gene is listed for this step.
(6) Dihydroneopterin phosphate => 7,8-Dihydroneopterin. Reaction R04621. No gene is listed for this step.
Alternative to steps 5-6: 7,8-Dihydroneopterin 3'-triphosphate => 7,8-Dihydroneopterin. 7,8-Dihydroneopterin 3'-triphosphate + 3 H2O <=> 7,8-Dihydroneopterin + 3 Orthophosphate (R04620, EC 3.1.3.1). Catalysed by alkaline phosphatase: AB5L97_19115.
(7) 7,8-Dihydroneopterin => 6-(Hydroxymethyl)-7,8-dihydropterin. 7,8-Dihydroneopterin <=> Glycolaldehyde + 6-(Hydroxymethyl)-7,8-dihydropterin (R03504, EC 4.1.2.25). Catalysed by 7,8-dihydroneopterin aldolase/epimerase/oxygenase: folB (AB5L97_01230).
(8) 6-(Hydroxymethyl)-7,8-dihydropterin => 6-Hydroxymethyl-7,8-dihydropterin diphosphate. ATP + 6-(Hydroxymethyl)-7,8-dihydropterin <=> AMP + 6-Hydroxymethyl-7,8-dihydropterin diphosphate (R03503, EC 2.7.6.3). Catalysed by 2-amino-4-hydroxy-6-hydroxymethyldihydropteridine diphosphokinase: folK (AB5L97_01235).
(9) From the product of step 7: 6-(Hydroxymethyl)-7,8-dihydropterin => Dihydropteroate. 6-(Hydroxymethyl)-7,8-dihydropterin + 4-Aminobenzoate <=> Dihydropteroate + H2O (R03066, EC 2.5.1.15). Catalysed by dihydropteroate synthase: folP (AB5L97_01225).
(10) From the product of step 8: 6-Hydroxymethyl-7,8-dihydropterin diphosphate => Dihydropteroate. 6-Hydroxymethyl-7,8-dihydropterin diphosphate + 4-Aminobenzoate <=> Diphosphate + Dihydropteroate (R03067, EC 2.5.1.15). Catalysed by dihydropteroate synthase: folP.
(11) Dihydropteroate => Dihydrofolate. ATP + Dihydropteroate + L-Glutamate <=> ADP + Orthophosphate + Dihydrofolate (R02237, EC 6.3.2.12, 6.3.2.17). Catalysed by dihydrofolate synthase / folylpolyglutamate synthase: AB5L97_10590.
(12) Dihydrofolate <=> Tetrahydrofolate. Tetrahydrofolate + NAD+ <=> Dihydrofolate + NADH + H+ (R00936, EC 1.5.1.3). Catalysed by dihydrofolate reductase: AB5L97_14100. Alternatively: Tetrahydrofolate + NADP+ <=> Dihydrofolate + NADPH + H+ (R00939, EC 1.5.1.3). Catalysed by dihydrofolate reductase: AB5L97_14100.

Molybdenum cofactor biosynthesis, GTP => molybdenum cofactor (module M00880, partly present)
(1) GTP => (8S)-3',8-Cyclo-7,8-dihydroguanosine 5'-triphosphate. GTP + S-Adenosyl-L-methionine + Reduced acceptor <=> (8S)-3',8-Cyclo-7,8-dihydroguanosine 5'-triphosphate + 5'-Deoxyadenosine + L-Methionine + Acceptor (R09394, EC 4.1.99.22). Catalysed by GTP 3',8-cyclase: moaA (AB5L97_07405).
(2) (8S)-3',8-Cyclo-7,8-dihydroguanosine 5'-triphosphate => Precursor Z. (8S)-3',8-Cyclo-7,8-dihydroguanosine 5'-triphosphate + H2O <=> Precursor Z + Diphosphate (R11372, EC 4.6.1.17). Catalysed by cyclic pyranopterin monophosphate synthase: moaC (AB5L97_07420).
(3) Precursor Z => Molybdopterin. Precursor Z + 2 Thiocarboxy-[sulfur-carrier protein] <=> Molybdopterin + 2 Sulfur-carrier protein (R09395, EC 2.8.1.12). Catalysed by molybdopterin synthase catalytic subunit: AB5L97_07430.
(4) Molybdopterin => Adenylated molybdopterin. Reaction R09726. No gene is listed for this step.
(5) Adenylated molybdopterin => Molybdoenzyme molybdenum cofactor. Adenylated molybdopterin + Molybdate <=> Molybdoenzyme molybdenum cofactor + AMP + H2O (R09735, EC 2.10.1.1). Catalysed by molybdopterin molybdotransferase: AB5L97_04490, glp (AB5L97_07415).

Further reactions
GTP => 2,5-Diamino-6-(5-phospho-D-ribosylamino)pyrimidin-4(3H)-one. GTP + 4 H2O <=> Formate + 2,5-Diamino-6-(5-phospho-D-ribosylamino)pyrimidin-4(3H)-one + 2 Orthophosphate (R00425, EC 3.5.4.25). Catalysed by GTP cyclohydrolase II: ribA (AB5L97_08850), ribA (AB5L97_18040), ribA (AB5L97_19095); 3,4-dihydroxy 2-butanone 4-phosphate synthase / GTP cyclohydrolase II: ribB (AB5L97_07740), ribB (AB5L97_15685).
7,8-Dihydroneopterin => 7,8-Dihydroxanthopterin. 7,8-Dihydroneopterin + Oxygen <=> 7,8-Dihydroxanthopterin + Formate + Glycolaldehyde (R11037, EC 1.13.11.81). Catalysed by 7,8-dihydroneopterin aldolase/epimerase/oxygenase: folB.
7,8-Dihydroneopterin <=> 7,8-Dihydromonapterin (R11073, EC 5.1.99.8). Catalysed by 7,8-dihydroneopterin aldolase/epimerase/oxygenase: folB.
Dihydrofolate <=> Folate. Dihydrofolate + NAD+ <=> Folate + NADH + H+ (R02235, EC 1.5.1.3). Catalysed by dihydrofolate reductase: AB5L97_14100.
Folate => Tetrahydrofolate. Tetrahydrofolate + 2 NAD+ <=> Folate + 2 NADH + 2 H+ (R00937, EC 1.5.1.3). Catalysed by dihydrofolate reductase: AB5L97_14100.
Tetrahydrofolate <=> THF-L-glutamate. ATP + Tetrahydrofolate + L-Glutamate <=> ADP + Orthophosphate + THF-L-glutamate (R00942, EC 6.3.2.17). Catalysed by dihydrofolate synthase / folylpolyglutamate synthase: AB5L97_10590.
Folate => Tetrahydrofolate. Tetrahydrofolate + 2 NADP+ <=> Folate + 2 NADPH + 2 H+ (R00940, EC 1.5.1.3). Catalysed by dihydrofolate reductase: AB5L97_14100.
Dihydrofolate <=> Folate. Dihydrofolate + NADP+ <=> Folate + NADPH + H+ (R02236, EC 1.5.1.3). Catalysed by dihydrofolate reductase: AB5L97_14100.
4a-Hydroxytetrahydrobiopterin => Dihydrobiopterin. 4a-Hydroxytetrahydrobiopterin <=> Dihydrobiopterin + H2O (R04734, EC 4.2.1.96). Catalysed by 4a-hydroxytetrahydrobiopterin dehydratase: AB5L97_12590.
7,8-Dihydrobiopterin => Tetrahydrobiopterin. Tetrahydrobiopterin + NADP+ <=> 7,8-Dihydrobiopterin + NADPH + H+ (R11765, EC 1.5.1.3). Catalysed by dihydrofolate reductase: AB5L97_14100.
Chorismate => 4-Amino-4-deoxychorismate. Chorismate + L-Glutamine <=> 4-Amino-4-deoxychorismate + L-Glutamate (R01716, EC 2.6.1.85). Catalysed by para-aminobenzoate synthetase component II: AB5L97_00660; para-aminobenzoate synthetase: AB5L97_16040.
4-Amino-4-deoxychorismate => 4-Aminobenzoate. 4-Amino-4-deoxychorismate <=> 4-Aminobenzoate + Pyruvate (R05553, EC 4.1.3.38). Catalysed by 4-amino-4-deoxychorismate lyase: AB5L97_16050.
THF-polyglutamate <=> THF-polyglutamate. ATP + THF-polyglutamate(n) + L-Glutamate <=> ADP + Orthophosphate + THF-polyglutamate(n+1) (R04241, EC 6.3.2.17). Catalysed by dihydrofolate synthase / folylpolyglutamate synthase: AB5L97_10590.

Other genes on the map
ribB (AB5L97_08845): (GenBank) 3,4-dihydroxy-2-butanone-4-phosphate synthase [K02858; EC 4.1.99.12]

Modules complete in this genome
Tetrahydrofolate biosynthesis, GTP => THF (M00126)
